2-deoxy-D-ribose 1-phosphate degradation in Drosophila simulans

Class: Carbohydrate degradation. Proteins placed by automatic annotation (unreviewed entries).

Sub-pathway: D-glyceraldehyde 3-phosphate and acetaldehyde from 2-deoxy-alpha-D-ribose 1-phosphate
Step 2 of 2: deoxyribose-phosphate aldolase (EC 4.1.2.4). Genes: Dsim\GD10886 (Dsim_GD10886, B4QCW2)
  2-deoxy-D-ribose 5-phosphate = D-glyceraldehyde 3-phosphate + acetaldehyde [RHEA:12821]
